# C5-Branched dibasic acid metabolism - Clavibacter nebraskensis
KEGG pathway cmc00660
Organism: Clavibacter nebraskensis (Prokaryotes > Bacteria > Actinomycetota > Clavibacter)
The steps and any description are KEGG's general ones. This genome's genes are matched to them by orthology.
Class: Metabolism > Carbohydrate metabolism

Isoleucine biosynthesis, pyruvate => 2-oxobutanoate (module M00535, partly present)
1) Pyruvate => (R)-2-Methylmalate. Reaction R07399. No gene is listed for this step.
2) (R)-2-Methylmalate <=> 2-Methylmaleate. (R)-2-Methylmalate <=> 2-Methylmaleate + H2O (R03896, EC 4.2.1.35). Catalysed by 3-isopropylmalate/(R)-2-methylmalate dehydratase large subunit: leuC (CMN_01313); 3-isopropylmalate/(R)-2-methylmalate dehydratase small subunit: leuD (CMN_01314).
3) 2-Methylmaleate <=> D-erythro-3-Methylmalate. 2-Methylmaleate + H2O <=> D-erythro-3-Methylmalate (R03898, EC 4.2.1.35). Catalysed by 3-isopropylmalate/(R)-2-methylmalate dehydratase large subunit: leuC; 3-isopropylmalate/(R)-2-methylmalate dehydratase small subunit: leuD.
4) D-erythro-3-Methylmalate <=> 2-Oxobutanoate. 2-Oxobutanoate + CO2 + NADH + H+ <=> D-erythro-3-Methylmalate + NAD+ (R00994, EC 1.1.1.85). Catalysed by 3-isopropylmalate dehydrogenase: leuB (CMN_01070).

Further reactions
  Pyruvate => (S)-2-Acetolactate. (S)-2-Acetolactate + CO2 <=> 2 Pyruvate (R00226, EC 2.2.1.6). Catalysed by acetolactate synthase I/II/III large subunit: ilvB (CMN_01060); acetolactate synthase I/III small subunit: ilvH (CMN_01061).
  Itaconate <=> Itaconyl-CoA. ATP + Itaconate + CoA <=> ADP + Orthophosphate + Itaconyl-CoA (R02404, EC 6.2.1.5). Catalysed by succinyl-CoA synthetase alpha subunit: sucD (CMN_02503); succinyl-CoA synthetase beta subunit: sucC (CMN_02504).
